AMP biosynthesis via de novo pathway in Roseovarius atlanticus

Class: Purine metabolism. Proteins placed by automatic annotation (unreviewed entries).

Sub-pathway: AMP from IMP
Step 1 of 2: adenylosuccinate synthase (EC 6.3.4.4). Genes: purA (XM53_02880, A0A0T5P0K4)
  IMP + L-aspartate + GTP = N(6)-(1,2-dicarboxyethyl)-AMP + GDP + phosphate + 2 H(+) [RHEA:15753]
Step 2 of 2: adenylosuccinate lyase (EC 4.3.2.2). Genes: XM53_11980 (A0A0T5NTT6)
  (2S)-2-[5-amino-1-(5-phospho-beta-D-ribosyl)imidazole-4-carboxamido]succinate = 5-amino-1-(5-phospho-beta-D-ribosyl)imidazole-4-carboxamide + fumarate [RHEA:23920]
  N(6)-(1,2-dicarboxyethyl)-AMP = fumarate + AMP [RHEA:16853]
